One subsystem of Afu_draft (panAsp-GEM), a genome-scale metabolic model of Aspergillus fumigatus: 9 reactions and 6 genes.
The model file names no subsystems; reactions are grouped by the subsystem or pathway that their identifiers have in BiGG, VMH, KEGG or MetaCyc, so a group may be only a fragment of its pathway.

1. Cysteamine:oxygen oxidoreductase, EC 1.13.11.19
   oxygen + cysteamine <-> hypotaurine  (cytoplasm)

2. hypotaurine:NAD+ oxidoreductase, EC 1.8.1.3
   H2O + NAD(+) + hypotaurine <-> NADH + taurine  (cytoplasm)

3. (5-L-glutamyl)-peptide:taurine 5-glutamyltransferase, EC 2.3.2.2
   taurine + (5-L-Glutamyl)-peptide <-> peptide + 5-Glutamyl-taurine  (cytoplasm)
   Genes: cluster_4064 or cluster_5903

4. L-Cysteine:oxygen oxidoreductase, EC 1.13.11.20
   oxygen + L-cysteine -> 3-sulfino-L-alanine  (nucleus)
   Genes: cluster_14107 or cluster_14677

5. L-Cysteine:oxygen oxidoreductase, EC 1.13.11.20
   oxygen + L-cysteine -> 3-sulfino-L-alanine  (extracellular)
   Genes: cluster_14107 or cluster_14677

6. 3-sulfino-L-alanine carboxy-lyase, EC 4.1.1.15, 4.1.1.29
   3-sulfino-L-alanine -> CO2 + hypotaurine  (cytoplasm)
   Genes: cluster_1112 or cluster_4297

7. 3-sulfino-L-alanine carboxy-lyase, EC 4.1.1.15, 4.1.1.29
   3-sulfino-L-alanine -> CO2 + hypotaurine  (mitochondrion)
   Genes: cluster_1112 or cluster_4297

8. 3-Sulfo-L-alanine carboxy-lyase (taurine-forming), EC 4.1.1.15, 4.1.1.29
   L-cysteate -> CO2 + taurine  (cytoplasm)
   Genes: cluster_1112 or cluster_4297

9. 3-Sulfo-L-alanine carboxy-lyase (taurine-forming), EC 4.1.1.15, 4.1.1.29
   L-cysteate -> CO2 + taurine  (mitochondrion)
   Genes: cluster_1112 or cluster_4297

Genes: cluster_4064, cluster_5903, cluster_14107, cluster_14677, cluster_1112, cluster_4297

Subsystem: Taurine and hypotaurine metabolism